Urea degradation in Paracoccus sanguinis

Class: Nitrogen metabolism. Proteins placed by automatic annotation (unreviewed entries).

Sub-pathway: CO(2) and NH(3) from urea (urease route)
Step 1 of 1: urease (EC 3.5.1.5). Genes: ureB (SAMN05444276_101487, A0A099G7H5), ureA (SAMN05444276_101485, A0A099GFS9), ureC (SAMN05444276_101488, A0A1H2S0F9)
  urea + 2 H2O + H(+) = hydrogencarbonate + 2 NH4(+) [RHEA:20557]
